# Base excision repair - Rhizobium binae
KEGG pathway rbq03410
Organism: Rhizobium binae (Prokaryotes > Bacteria > Alphaproteobacteria > Rhizobium)
Projected from a reference pathway through KEGG orthologs, so not all of it need apply to this organism.
Class: Genetic Information Processing > Replication and repair

Genes
* nth (J2J99_19490): endonuclease III [K10773; EC 3.2.2.-, 4.2.99.18]
* ung (J2J99_16960): uracil-DNA glycosylase [K03648; EC 3.2.2.27]
* mutY (J2J99_05230): A/G-specific adenine glycosylase [K03575; EC 3.2.2.31]
* J2J99_17530: DNA-3-methyladenine glycosylase [K03652; EC 3.2.2.21]
* mutM (J2J99_01975): bifunctional DNA-formamidopyrimidine glycosylase/DNA-(apurinic or apyrimidinic site) lyase [K10563; EC 3.2.2.23, 4.2.99.18]
* J2J99_20065: DNA-3-methyladenine glycosylase 2 family protein [K01247; EC 3.2.2.21]
* J2J99_04295: DNA-3-methyladenine glycosylase I [K01246; EC 3.2.2.20]
* J2J99_25515: DNA-3-methyladenine glycosylase I [K01246; EC 3.2.2.20]
* J2J99_06900: uracil-DNA glycosylase [K21929; EC 3.2.2.27]
* J2J99_15625: UdgX family uracil-DNA binding protein [K21929; EC 3.2.2.27]
* J2J99_27780: UdgX family uracil-DNA binding protein [K21929; EC 3.2.2.27]
* xth (J2J99_08885): exodeoxyribonuclease III [K01142; EC 3.1.11.2]
* xth (J2J99_09425): exodeoxyribonuclease III [K01142; EC 3.1.11.2]
* J2J99_21155: exodeoxyribonuclease III [K01142; EC 3.1.11.2]
* xth (J2J99_29325): exodeoxyribonuclease III [K01142; EC 3.1.11.2]
* polA (J2J99_00945): DNA polymerase I [K02335; EC 2.7.7.7]
* recJ (J2J99_09745): single-stranded-DNA-specific exonuclease RecJ [K07462; EC 3.1.-.-]
* ligA (J2J99_14940): NAD-dependent DNA ligase LigA [K01972; EC 6.5.1.2]
